Ribosome biogenesis in eukaryotes - Drosophila melanogaster (fruit fly)
KEGG pathway dme03008
Organism: Drosophila melanogaster (fruit fly) (Eukaryotes > Animals > Insects > Diptera)
The steps and any description are KEGG's general ones. This genome's genes are matched to them by orthology.
Class: Genetic Information Processing > Translation

Ribosomes are the cellular factories responsible for making proteins. In eukaryotes, ribosome biogenesis involves the production and correct assembly of four rRNAs and about 80 ribosomal proteins. It requires hundreds of factors not present in the mature particle. In the absence of these proteins, ribosome biogenesis is stalled and cell growth is terminated even under optimal growth conditions. The primary pre-rRNA transcript is assembled into the 90S pre-ribosome, which contains both 40S and 60S assembly factors. Within this complex, the pre-rRNA is cleaved. pre-60S ribosomes are subjected to several sequential processing steps in the nucleoplasm involving numerous assembly intermediates before it is exported to the cytoplasm and matured into the 60S ribosomal subunit. The pre-40S ribosome is matured to the small ribosomal subunit in the cytoplasm by cleavage.

## Genes
nop5 (Dmel_CG10206): nop5 [K14565]
CG10214 (Dmel_CG10214): uncharacterized protein [K13288; EC 3.1.-.-]
Rat1 (Dmel_CG10354): Rat1 5'-3' exoribonuclease, isoform B [K12619; EC 3.1.13.-]
l(2)k09022 (Dmel_CG10805): lethal (2) k09022 [K14550]
CG10909 (Dmel_CG10909): uncharacterized protein [K14563; EC 2.1.1.-]
Rtc1 (Dmel_CG11130): Rtc1 [K11108]
Rpp30 (Dmel_CG11606): RNaseP protein p30, isoform B [K03539; EC 3.1.26.5]
RIOK1 (Dmel_CG11660): RIO kinase 1, isoform A [K07178; EC 2.7.11.1]
RIOK2 (Dmel_CG11859): RIO kinase 2 [K07179; EC 2.7.11.1]
CG11920 (Dmel_CG11920): uncharacterized protein [K14561]
l(2)05287 (Dmel_CG12050): lethal (2) 05287 [K14552]
CG12301 (Dmel_CG12301): uncharacterized protein [K14567]
CG12325 (Dmel_CG12325): uncharacterized protein, isoform B [K14558]
Nxt1 (Dmel_CG12752): NTF2-related export protein 1, isoform A [K14285]
Mat89Ba (Dmel_CG12785): maternal transcript 89Ba [K14544]
CG12877 (Dmel_CG12877): uncharacterized protein [K14570; EC 3.1.-.-]
CG13097 (Dmel_CG13097): uncharacterized protein [K14559]
CG13185 (Dmel_CG13185): uncharacterized protein [K14572]
emb (Dmel_CG13387): embargoed, isoform B [K14290]
Ssl (Dmel_CG13591): suppressor of Stellate-like [K03115]
Nop56 (Dmel_CG13849): Nop56 [K14564]
Ran (Dmel_CG1404): Ran, isoform C [K07936]
Pop5 (Dmel_CG14057): POP5 ribonuclease P/MRP subunit, isoform B [K03537; EC 3.1.26.5]
Ns3 (Dmel_CG14788): nucleostemin 3, isoform B [K14539; EC 3.6.1.-]
CkIIbeta (Dmel_CG15224): casein kinase II beta subunit, isoform E [K03115]
sbr (Dmel_CG1664): small bristles, isoform A [K14284]
CG1671 (Dmel_CG1671): uncharacterized protein [K14555]
CkIIalpha (Dmel_CG17520): casein kinase IIalpha, isoform D [K03097; EC 2.7.11.1]
eIF6 (Dmel_CG17611): eukaryotic translation initiation factor 6 [K03264]
l(1)G0020 (Dmel_CG1994): lethal (1) G0020, isoform A [K14521; EC 2.3.1.-]
CG2972 (Dmel_CG2972): uncharacterized protein, isoform B [K11883]
CG30349 (Dmel_CG30349): uncharacterized protein [K14546]
CG3071 (Dmel_CG3071): uncharacterized protein [K14549]
nxf4 (Dmel_CG31501): nuclear export factor 4 [K14284]
Nxf3 (Dmel_CG32135): nuclear export factor 3, isoform E [K14284]
Ste12DOR (Dmel_CG32616): stellate 12D orphon [K03115]
Pop1 (Dmel_CG32763): POP1 ribonuclease P/MRP subunit [K01164; EC 3.1.26.5]
pcm (Dmel_CG3291): pacman, isoform B [K12618; EC 3.1.13.-]
CG33158 (Dmel_CG33158): uncharacterized protein [K14536; EC 3.6.5.-]
Dmel_CG33236: Ste:CG33236 [K03115]
Dmel_CG33237: Ste:CG33237 [K03115]
Dmel_CG33238: Ste:CG33238 [K03115]
Dmel_CG33239: Ste:CG33239 [K03115]
Dmel_CG33240: Ste:CG33240 [K03115]
Dmel_CG33241: Ste:CG33241 [K03115]
Dmel_CG33242: Ste:CG33242 [K03115]
Dmel_CG33243: Ste:CG33243 [K03115]
Dmel_CG33244: Ste:CG33244 [K03115]
Dmel_CG33245: Ste:CG33245 [K03115]
Dmel_CG33246: Ste:CG33246 [K03115]
Dmel_CG33247: Ste:CG33247 [K03115]
Nop60B (Dmel_CG3333): nucleolar protein at 60B, isoform B [K11131; EC 5.4.99.-]
Rpp20 (Dmel_CG33931): ribonuclease P protein subunit p20, isoform A [K14527; EC 3.1.26.5]
Nmd3 (Dmel_CG3460): Nonsense-mediated mRNA 3 [K07562]
CG3527 (Dmel_CG3527): uncharacterized protein [K14568; EC 2.1.1.260]
hoip (Dmel_CG3949): hoi-polloi, isoform B [K12845]
Ns1 (Dmel_CG3983): nucleostemin 1 [K14538]
Gar1 (Dmel_CG4038): Gar1 ribonucleoprotein [K11128]
Y:complement(<562..>879) CG40635 (Dmel_CG40635): uncharacterized protein [K03115]
Dmel_CG42398: SteXh:CG42398 [K03115]
prage (Dmel_CG42666): prage, isoform E [K14570; EC 3.1.-.-]
Bka (Dmel_CG4539): bekka [K14566]
CG4806 (Dmel_CG4806): uncharacterized protein [K14573]
CG4866 (Dmel_CG4866): uncharacterized protein [K14560]
l(3)72Dn (Dmel_CG5018): lethal (3) 72Dn, isoform B [K14548]
NHP2 (Dmel_CG5258): NHP2, isoform B [K11129]
CG5776 (Dmel_CG5776): uncharacterized protein, isoform B [K14575]
Ns2 (Dmel_CG6501): nucleostemin 2 [K14537]
CG7246 (Dmel_CG7246): uncharacterized protein [K14557]
Nop10 (Dmel_CG7637): Nop10 ribonucleoprotein [K11130]
CG7728 (Dmel_CG7728): uncharacterized protein [K14569]
Dmel_CG7815: Ran-like [K07936]
wcd (Dmel_CG7989): wicked [K14553]
Pop4 (Dmel_CG8038): POP4 ribonuclease P/MRP subunit [K03538; EC 3.1.26.5]
CG8064 (Dmel_CG8064): uncharacterized protein [K14556]
Rexo5 (Dmel_CG8368): RNA exonuclease 5, isoform A [K14570; EC 3.1.-.-]
Sbds (Dmel_CG8549): SBDS ribosome maturation factor, isoform B [K14574]
smid (Dmel_CG8571): smallminded, isoform C [K14571]
drosha (Dmel_CG8730): drosha [K03685; EC 3.1.26.3]
Non1 (Dmel_CG8801): putative nucleolar protein 1, isoform B [K06943]
Ak6 (Dmel_CG8816): adenylate kinase 6 [K18532; EC 2.7.4.3]
CkIIbeta2 (Dmel_CG8914): casein kinase II beta2 subunit [K03115]
CG9107 (Dmel_CG9107): uncharacterized protein, isoform B [K14545]
Rpp25 (Dmel_CG9422): ribonuclease P/MRP subunit p25, isoform D [K14525; EC 3.1.26.5]
CG9799 (Dmel_CG9799): uncharacterized protein [K14554]
Fib (Dmel_CG9888): fibrillarin [K14563; EC 2.1.1.-]
5SrRNA:CR33353 (Dmel_CR33353): 5S ribosomal RNA [K01981]
5SrRNA:CR33354 (Dmel_CR33354): 5S ribosomal RNA [K01981]
5SrRNA:CR33355 (Dmel_CR33355): 5S ribosomal RNA [K01981]
5SrRNA:CR33357 (Dmel_CR33357): 5S ribosomal RNA [K01981]
5SrRNA:CR33358 (Dmel_CR33358): 5S ribosomal RNA [K01981]
5SrRNA:CR33359 (Dmel_CR33359): 5S ribosomal RNA [K01981]
5SrRNA:CR33360 (Dmel_CR33360): 5S ribosomal RNA [K01981]
5SrRNA:CR33361 (Dmel_CR33361): 5S ribosomal RNA [K01981]
5SrRNA:CR33362 (Dmel_CR33362): 5S ribosomal RNA [K01981]
5SrRNA:CR33364 (Dmel_CR33364): 5S ribosomal RNA [K01981]
5SrRNA:CR33365 (Dmel_CR33365): 5S ribosomal RNA [K01981]
5SrRNA:CR33366 (Dmel_CR33366): 5S ribosomal RNA [K01981]
5SrRNA:CR33367 (Dmel_CR33367): 5S ribosomal RNA [K01981]
5SrRNA:CR33368 (Dmel_CR33368): 5S ribosomal RNA [K01981]
5SrRNA:CR33369 (Dmel_CR33369): 5S ribosomal RNA [K01981]
5SrRNA:CR33370 (Dmel_CR33370): 5S ribosomal RNA [K01981]
5SrRNA:CR33372 (Dmel_CR33372): 5S ribosomal RNA [K01981]
5SrRNA:CR33373 (Dmel_CR33373): 5S ribosomal RNA [K01981]
5SrRNA:CR33374 (Dmel_CR33374): 5S ribosomal RNA [K01981]
5SrRNA:CR33375 (Dmel_CR33375): 5S ribosomal RNA [K01981]
5SrRNA:CR33376 (Dmel_CR33376): 5S ribosomal RNA [K01981]
5SrRNA:CR33377 (Dmel_CR33377): 5S ribosomal RNA [K01981]
5SrRNA:CR33378 (Dmel_CR33378): 5S ribosomal RNA [K01981]
5SrRNA:CR33379 (Dmel_CR33379): 5S ribosomal RNA [K01981]
5SrRNA:CR33380 (Dmel_CR33380): 5S ribosomal RNA [K01981]
5SrRNA:CR33381 (Dmel_CR33381): 5S ribosomal RNA [K01981]
5SrRNA:CR33382 (Dmel_CR33382): 5S ribosomal RNA [K01981]
5SrRNA:CR33383 (Dmel_CR33383): 5S ribosomal RNA [K01981]
5SrRNA:CR33384 (Dmel_CR33384): 5S ribosomal RNA [K01981]
5SrRNA:CR33385 (Dmel_CR33385): 5S ribosomal RNA [K01981]
5SrRNA:CR33386 (Dmel_CR33386): 5S ribosomal RNA [K01981]
5SrRNA:CR33387 (Dmel_CR33387): 5S ribosomal RNA [K01981]
5SrRNA:CR33388 (Dmel_CR33388): 5S ribosomal RNA [K01981]
5SrRNA:CR33389 (Dmel_CR33389): 5S ribosomal RNA [K01981]
5SrRNA:CR33390 (Dmel_CR33390): 5S ribosomal RNA [K01981]
5SrRNA:CR33391 (Dmel_CR33391): 5S ribosomal RNA [K01981]
5SrRNA:CR33392 (Dmel_CR33392): 5S ribosomal RNA [K01981]
5SrRNA:CR33393 (Dmel_CR33393): 5S ribosomal RNA [K01981]
5SrRNA:CR33394 (Dmel_CR33394): 5S ribosomal RNA [K01981]
5SrRNA:CR33395 (Dmel_CR33395): 5S ribosomal RNA [K01981]
5SrRNA:CR33396 (Dmel_CR33396): 5S ribosomal RNA [K01981]
5SrRNA:CR33397 (Dmel_CR33397): 5S ribosomal RNA [K01981]
5SrRNA:CR33398 (Dmel_CR33398): 5S ribosomal RNA [K01981]
5SrRNA:CR33399 (Dmel_CR33399): 5S ribosomal RNA [K01981]
5SrRNA:CR33400 (Dmel_CR33400): 5S ribosomal RNA [K01981]
5SrRNA:CR33401 (Dmel_CR33401): 5S ribosomal RNA [K01981]
5SrRNA:CR33402 (Dmel_CR33402): 5S ribosomal RNA [K01981]
5SrRNA:CR33403 (Dmel_CR33403): 5S ribosomal RNA [K01981]
5SrRNA:CR33404 (Dmel_CR33404): 5S ribosomal RNA [K01981]
5SrRNA:CR33405 (Dmel_CR33405): 5S ribosomal RNA [K01981]
5SrRNA:CR33406 (Dmel_CR33406): 5S ribosomal RNA [K01981]
5SrRNA:CR33407 (Dmel_CR33407): 5S ribosomal RNA [K01981]
5SrRNA:CR33408 (Dmel_CR33408): 5S ribosomal RNA [K01981]
5SrRNA:CR33409 (Dmel_CR33409): 5S ribosomal RNA [K01981]
5SrRNA:CR33410 (Dmel_CR33410): 5S ribosomal RNA [K01981]
5SrRNA:CR33411 (Dmel_CR33411): 5S ribosomal RNA [K01981]
5SrRNA:CR33412 (Dmel_CR33412): 5S ribosomal RNA [K01981]
5SrRNA:CR33413 (Dmel_CR33413): 5S ribosomal RNA [K01981]
5SrRNA:CR33414 (Dmel_CR33414): 5S ribosomal RNA [K01981]
5SrRNA:CR33415 (Dmel_CR33415): 5S ribosomal RNA [K01981]
5SrRNA:CR33417 (Dmel_CR33417): 5S ribosomal RNA [K01981]
5SrRNA:CR33418 (Dmel_CR33418): 5S ribosomal RNA [K01981]
5SrRNA:CR33419 (Dmel_CR33419): 5S ribosomal RNA [K01981]
5SrRNA:CR33420 (Dmel_CR33420): 5S ribosomal RNA [K01981]
5SrRNA:CR33421 (Dmel_CR33421): 5S ribosomal RNA [K01981]
5SrRNA:CR33422 (Dmel_CR33422): 5S ribosomal RNA [K01981]
5SrRNA:CR33423 (Dmel_CR33423): 5S ribosomal RNA [K01981]
5SrRNA:CR33424 (Dmel_CR33424): 5S ribosomal RNA [K01981]
5SrRNA:CR33425 (Dmel_CR33425): 5S ribosomal RNA [K01981]
5SrRNA:CR33426 (Dmel_CR33426): 5S ribosomal RNA [K01981]
5SrRNA:CR33427 (Dmel_CR33427): 5S ribosomal RNA [K01981]
5SrRNA:CR33428 (Dmel_CR33428): 5S ribosomal RNA [K01981]
5SrRNA:CR33429 (Dmel_CR33429): 5S ribosomal RNA [K01981]
5SrRNA:CR33430 (Dmel_CR33430): 5S ribosomal RNA [K01981]
5SrRNA:CR33431 (Dmel_CR33431): 5S ribosomal RNA [K01981]
5SrRNA:CR33432 (Dmel_CR33432): 5S ribosomal RNA [K01981]
5SrRNA:CR33433 (Dmel_CR33433): 5S ribosomal RNA [K01981]
5SrRNA:CR33434 (Dmel_CR33434): 5S ribosomal RNA [K01981]
5SrRNA:CR33435 (Dmel_CR33435): 5S ribosomal RNA [K01981]
5SrRNA:CR33436 (Dmel_CR33436): 5S ribosomal RNA [K01981]
5SrRNA:CR33437 (Dmel_CR33437): 5S ribosomal RNA [K01981]
5SrRNA:CR33438 (Dmel_CR33438): 5S ribosomal RNA [K01981]
5SrRNA:CR33439 (Dmel_CR33439): 5S ribosomal RNA [K01981]
5SrRNA:CR33440 (Dmel_CR33440): 5S ribosomal RNA [K01981]
5SrRNA:CR33441 (Dmel_CR33441): 5S ribosomal RNA [K01981]
5SrRNA:CR33442 (Dmel_CR33442): 5S ribosomal RNA [K01981]
5SrRNA:CR33443 (Dmel_CR33443): 5S ribosomal RNA [K01981]
5SrRNA:CR33444 (Dmel_CR33444): 5S ribosomal RNA [K01981]
5SrRNA:CR33445 (Dmel_CR33445): 5S ribosomal RNA [K01981]
5SrRNA:CR33446 (Dmel_CR33446): 5S ribosomal RNA [K01981]
5SrRNA:CR33447 (Dmel_CR33447): 5S ribosomal RNA [K01981]
5SrRNA:CR33448 (Dmel_CR33448): 5S ribosomal RNA [K01981]
5SrRNA:CR33449 (Dmel_CR33449): 5S ribosomal RNA [K01981]
5SrRNA:CR33450 (Dmel_CR33450): 5S ribosomal RNA [K01981]
5SrRNA:CR33451 (Dmel_CR33451): 5S ribosomal RNA [K01981]
5SrRNA:CR33452 (Dmel_CR33452): 5S ribosomal RNA [K01981]
Dmel_CR33628: snoRNA:U3:54Ab [K14483]
Dmel_CR33662: snoRNA:U3:9B [K14483]
RNaseMRP:RNA (Dmel_CR33682): ribonuclease MRP RNA [K14576]
Dmel_CR33921: snoRNA:U3:54Aa [K14483]
X:complement(<23280155..>23280277) 5.8SrRNA:CR40454 (Dmel_CR40454): 5.8S ribosomal RNA [K01986]
Y 18SrRNA:CR41548 (Dmel_CR41548): 18S ribosomal RNA [K01979]
Y 28SrRNA:CR45837 (Dmel_CR45837): 28S ribosomal RNA [K01982]
Y 18SrRNA:CR45838 (Dmel_CR45838): 18S ribosomal RNA [K01979]
Y 5.8SrRNA:CR45839 (Dmel_CR45839): 5.8S ribosomal RNA [K01986]
Y 18SrRNA:CR45841 (Dmel_CR45841): 18S ribosomal RNA [K01979]
Y 5.8SrRNA:CR45842 (Dmel_CR45842): 5.8S ribosomal RNA [K01986]
Y 28SrRNA:CR45844 (Dmel_CR45844): 28S ribosomal RNA [K01982]
Y 5.8SrRNA:CR45852 (Dmel_CR45852): 5.8S ribosomal RNA [K01986]

## Related pathways
Ribosome

## References
Freed EF et al. When ribosomes go bad: diseases of ribosome biogenesis. Mol Biosyst 6:481-93 (2010) doi:10.1039/b919670f
Perez-Fernandez J et al. The 90S preribosome is a multimodular structure that is assembled through a hierarchical mechanism. Mol Cell Biol 27:5414-29 (2007) doi:10.1128/MCB.00380-07
Strunk BS and Karbstein K. Powering through ribosome assembly. RNA 15:2083-104 (2009) doi:10.1261/rna.1792109
Granneman S and Baserga SJ. Ribosome biogenesis: of knobs and RNA processing. Exp Cell Res 296:43-50 (2004) doi:10.1016/j.yexcr.2004.03.016
Kressler D et al. Driving ribosome assembly. Biochim Biophys Acta 1803:673-83 (2010) doi:10.1016/j.bbamcr.2009.10.009
